MapMan bin: Solute transport > primary active transport
Species: Avicennia marina
Database: MapMan bin assignment (PLAZA 5.0)
Identifier: 24.1
Parent bin: Solute transport
Child terms with annotated genes: Solute transport > primary active transport > V-type ATPase complex (35); Solute transport > primary active transport > P-type ATPase superfamily (59); Solute transport > primary active transport > ABC superfamily (90); Solute transport > primary active transport > VHP PPase family (5)

Solute transport > primary active transport > V-type ATPase complex (35):
- MSTRG.344
- MSTRG.1219
- MSTRG.17857
- MSTRG.22716
- MSTRG.10875
- MSTRG.27514
- MSTRG.15485
- MSTRG.24261
- MSTRG.16855
- MSTRG.19976
- MSTRG.22881
- MSTRG.27682
- MSTRG.9558
- MSTRG.8187
- MSTRG.9444
- MSTRG.21023
- MSTRG.21514
- MSTRG.16928
- MSTRG.1234
- MSTRG.18782
- MSTRG.11107
- MSTRG.21152
- MSTRG.11256
- MSTRG.5461
- MSTRG.22325
- MSTRG.5425
- MSTRG.13004
- MSTRG.3317
- MSTRG.9117
- MSTRG.25221
- MSTRG.25463
- MSTRG.27674
- MSTRG.4524
- MSTRG.22460
- MSTRG.12090

Solute transport > primary active transport > P-type ATPase superfamily (59):
MSTRG.10450, MSTRG.10741, MSTRG.10892, MSTRG.11678, MSTRG.11813, MSTRG.11993, MSTRG.13393, MSTRG.13491, MSTRG.14789, MSTRG.16088, MSTRG.16366, MSTRG.17365, MSTRG.18420, MSTRG.18610, MSTRG.18937, MSTRG.19361, MSTRG.19716, MSTRG.19843, MSTRG.20475, MSTRG.21167, MSTRG.21523, MSTRG.21877, MSTRG.22570, MSTRG.2276, MSTRG.23058,
MSTRG.2368, MSTRG.23712, MSTRG.23961, MSTRG.24022, MSTRG.24382, MSTRG.25040, MSTRG.25596, MSTRG.25597, MSTRG.25929, MSTRG.25989, MSTRG.26131, MSTRG.26305, MSTRG.27192, MSTRG.27797, MSTRG.297, MSTRG.3470, MSTRG.4070, MSTRG.4072, MSTRG.4073, MSTRG.4402, MSTRG.4776, MSTRG.5087, MSTRG.5491, MSTRG.5933, MSTRG.6099,
MSTRG.6236, MSTRG.6412, MSTRG.7091, MSTRG.7605, MSTRG.805, MSTRG.8249, MSTRG.9412, MSTRG.9413, MSTRG.9641

Solute transport > primary active transport > ABC superfamily (90):
MSTRG.5765, MSTRG.10627, MSTRG.309, MSTRG.21054, MSTRG.16280, MSTRG.386, MSTRG.21364, MSTRG.4749, MSTRG.11102, MSTRG.1759, MSTRG.23220, MSTRG.27526, MSTRG.14793, MSTRG.27072, MSTRG.18163, MSTRG.25742, MSTRG.11571, MSTRG.6422, MSTRG.5164, MSTRG.23947, MSTRG.11105, MSTRG.10356, MSTRG.27372, MSTRG.6020, MSTRG.19269,
MSTRG.16599, MSTRG.1525, MSTRG.18358, MSTRG.7972, MSTRG.11393, MSTRG.11184, MSTRG.11864, MSTRG.25862, MSTRG.14372, MSTRG.3145, MSTRG.28126, MSTRG.13976, MSTRG.3782, MSTRG.18062, MSTRG.11104, MSTRG.7698, MSTRG.25840, MSTRG.12359, MSTRG.25836, MSTRG.25870, MSTRG.7529, MSTRG.310, MSTRG.23464, MSTRG.11332, MSTRG.15784,
MSTRG.16281, MSTRG.22711, MSTRG.19059, MSTRG.12461, MSTRG.23035, MSTRG.22709, MSTRG.16198, MSTRG.19167, MSTRG.12514, MSTRG.3204, MSTRG.5704, MSTRG.12825, MSTRG.21728, MSTRG.10412, MSTRG.21455, MSTRG.10324, MSTRG.19556, MSTRG.27054, MSTRG.23357, MSTRG.21098, MSTRG.27478, MSTRG.23971, MSTRG.3766, MSTRG.13574, MSTRG.7101,
MSTRG.10283, MSTRG.8234, MSTRG.12166, MSTRG.1177, MSTRG.9107, MSTRG.27140, MSTRG.23037, MSTRG.17602, MSTRG.21727, MSTRG.3232, MSTRG.526, MSTRG.7927, MSTRG.18442, MSTRG.15479, MSTRG.21272

Solute transport > primary active transport > VHP PPase family (5):
- MSTRG.11156
- MSTRG.22759
- MSTRG.26334
- MSTRG.6874
- MSTRG.9419
